CTP biosynthesis via salvage pathway in Winogradskyella arenosi

Class: Pyrimidine metabolism. Proteins placed by automatic annotation (unreviewed entries).

Sub-pathway: CTP from cytidine
Step 1 of 3: uridine/cytidine kinase (EC 2.7.1.48). Genes: DFQ08_102312 (A0A368ZHF6)
  uridine + ATP = UMP + ADP + H(+) [RHEA:16825]
  cytidine + ATP = CMP + ADP + H(+) [RHEA:24674]
